5-methoxycarbonylmethyl-2-thiouridine-tRNA biosynthesis in Coniochaeta ligniaria NRRL 30616

Class: tRNA modification. Proteins placed by automatic annotation (unreviewed entries).

Member: molybdopterin-synthase adenylyltransferase (EC 2.7.7.80); molybdopterin synthase sulfurtransferase (EC 2.8.1.11). Genes: uba4 (CONLIGDRAFT_675706, A0A1J7JZ94)
  [molybdopterin-synthase sulfur-carrier protein]-C-terminal Gly-Gly + ATP + H(+) = [molybdopterin-synthase sulfur-carrier protein]-C-terminal Gly-Gly-AMP + diphosphate [RHEA:43616]
  [molybdopterin-synthase sulfur-carrier protein]-C-terminal Gly-Gly-AMP + S-sulfanyl-L-cysteinyl-[cysteine desulfurase] + AH2 = [molybdopterin-synthase sulfur-carrier protein]-C-terminal-Gly-aminoethanethioate + L-cysteinyl-[cysteine desulfurase] + A + AMP + 2 H(+) [RHEA:48612]
Member: tRNA carboxymethyluridine synthase (EC 2.3.1.311). Genes: CONLIGDRAFT_575239 (A0A1J7IPS3)
  uridine(34) in tRNA + acetyl-CoA + S-adenosyl-L-methionine + H2O = 5-(carboxymethyl)uridine(34) in tRNA + 5'-deoxyadenosine + L-methionine + CoA + 2 H(+) [RHEA:61020]
Other members. Genes: NCS6 (CONLIGDRAFT_636641, A0A1J7IAI2), CONLIGDRAFT_633781 (A0A1J7II75), CONLIGDRAFT_661274 (A0A1J7IPJ2), CONLIGDRAFT_653133 (A0A1J7IZ56), CONLIGDRAFT_575923 (A0A1J7JIE2), CONLIGDRAFT_631672 (A0A1J7JJY8), CONLIGDRAFT_668567 (A0A1J7JMR3), NCS2 (CONLIGDRAFT_640806, A0A1J7JWC9)
